Folate biosynthesis in beta proteobacterium CB
Subsystem of Path2Models BMID000000142292, a genome-scale metabolic model of beta proteobacterium CB. It holds 26 reactions and 16 genes.
The model assigns no subsystems; reactions are grouped by the KEGG pathway of their KEGG reaction, so a group may be only a fragment of its pathway. Arrows are two-way because the pipeline did not curate directions.

- H(+) + NADH(2-) + folate <-> dihydrofolate(2-) + NAD(+) in the intracellular. dihydrofolate:NAD+ oxidoreductase (EC 1.5.1.3), encoded by D521_1447.
- H(+) + NADH(2-) + dihydrofolate(2-) <-> (6S)-5,6,7,8-tetrahydrofolate + NAD(+) in the intracellular. 5,6,7,8-tetrahydrofolate:NAD+ oxidoreductase (EC 1.5.1.3), encoded by D521_1447.
- 2 H(+) + 2 NADH(2-) + folate <-> (6S)-5,6,7,8-tetrahydrofolate + 2 NAD(+) in the intracellular. 5,6,7,8-tetrahydrofolate:NAD+ oxidoreductase (EC 1.5.1.3), encoded by D521_1447.
- H(+) + dihydrofolate(2-) + NADPH <-> NADP(+) + (6S)-5,6,7,8-tetrahydrofolate in the intracellular. 5,6,7,8-tetrahydrofolate:NADP+ oxidoreductase (EC 1.5.1.3), encoded by D521_1447.
- H(+) + NADPH + folate <-> dihydrofolate(2-) + NADP(+) in the intracellular. dihydrofolate:NADP+ oxidoreductase (EC 1.5.1.3), encoded by D521_1447.
- H(+) + dihydrofolate(2-) + ADP + phosphate <-> ATP + L-glutamate + 7,8-dihydropteroate in the intracellular. 7,8-dihydropteroate:L-glutamate ligase (ADP-forming) (EC 6.3.2.12, 6.3.2.17), encoded by D521_0995.
- 2-Amino-4-hydroxy-6-hydroxymethyl-7,8-dihydropteridine diphosphate + 4-aminobenzoate <-> diphosphate(3-) + 7,8-dihydropteroate in the intracellular. 2-amino-4-hydroxy-6-hydroxymethyl-7,8-dihydropteridine-diphosphate:4-aminobenzoate 2-amino-4-hydroxydihydropteridine-6-methenyltransferase (EC 2.5.1.15), encoded by D521_0785.
- H2O + 7,8-dihydropteroate <-> 4-aminobenzoate + 2-amino-6-(hydroxymethyl)-7,8-dihydropteridin-4-ol in the intracellular. 2-amino-4-hydroxy-6-hydroxymethyl-7,8-dihydropteridine:4-aminobenzoate 2-amino-4-hydroxydihydropteridine-6-methenyltransferase (EC 2.5.1.15), encoded by D521_0785.
- H(+) + 2-Amino-4-hydroxy-6-hydroxymethyl-7,8-dihydropteridine diphosphate + AMP <-> ATP + 2-amino-6-(hydroxymethyl)-7,8-dihydropteridin-4-ol in the intracellular. ATP:2-amino-4-hydroxy-6-hydroxymethyl-7,8-dihydropteridine 6'-pyrophosphotransferase (EC 2.7.6.3), encoded by D521_1748.
- 7,8-dihydroneopterin <-> glycolaldehyde + 2-amino-6-(hydroxymethyl)-7,8-dihydropteridin-4-ol in the intracellular. 2-amino-4-hydroxy-6-(D-erythro-1,2,3-trihydroxypropyl)-7,8-dihydropteridine glycolaldehyde-lyase (EC 4.1.2.25), encoded by D521_1996.
- H(+) + pyruvate + 4-aminobenzoate <-> 4-amino-4-deoxychorismate(1-) in the intracellular. 4-amino-4-deoxychorismate pyruvate-lyase (EC 4.1.3.38), encoded by D521_1025.
- chorismate(2-) + L-glutamine zwitterion <-> 4-amino-4-deoxychorismate(1-) + L-glutamate in the intracellular. chorismate:L-glutamine aminotransferase (EC 2.6.1.85), encoded by D521_1025.
- Tetrahydrofolyl-[Glu](n) + ATP + L-glutamate <-> Tetrahydrofolyl-[Glu](n) + ADP + phosphate in the intracellular. Tetrahydrofolyl-[Glu](n):L-glutamate gamma-ligase (ADP-forming) (EC 6.3.2.17), encoded by D521_0995.
- ATP + (6S)-5,6,7,8-tetrahydrofolate + L-glutamate <-> a tetrahydrofolate-glutamate + ADP + phosphate in the intracellular. Tetrahydrofolate:L-glutamate gamma-ligase (ADP-forming) (EC 6.3.2.17), encoded by D521_0995.
- H2O + GTP <-> diphosphate(3-) + cyclic pyranopterin monophosphate hydrate in the intracellular. GTP 8,9-lyase (cyclic pyranopterin monophosphate-forming) (EC 4.1.99.18), encoded by D521_1439 or D521_1819.
- cyclic pyranopterin monophosphate hydrate + 2 a sulfur acceptor <-> Molybdopterin in the intracellular. R09395, encoded by D521_1380 or D521_1381.
- 2 H(+) + 2 NADPH + folate <-> 2 NADP(+) + (6S)-5,6,7,8-tetrahydrofolate in the intracellular. 5,6,7,8-tetrahydrofolate:NADP+ oxidoreductase (EC 1.5.1.3), encoded by D521_1447.
- 3 H(+) + 7-cyano-7-deazaguanine + 2 NADPH <-> 7-ammoniomethyl-7-deazaguanine + 2 NADP(+) in the intracellular. 7-aminomethyl-7-carbaguanine:NADP+ oxidoreductase (EC 1.7.1.13), encoded by D521_1897.
- H(+) + H2O + GTP <-> Formamidopyrimidine nucleoside triphosphate in the intracellular. GTP 8,9-hydrolase (EC 3.5.4.16), encoded by D521_0302 or D521_1571.
- H2O + Formamidopyrimidine nucleoside triphosphate <-> 2 H(+) + formate + triaminopyrimidine triphosphate in the intracellular. formamidopyrimidine nucleoside triphosphate amidohydrolase (EC 3.5.4.16), encoded by D521_0302 or D521_1571.
- H(+) + triaminopyrimidine triphosphate <-> 2,5-Diamino-6-(5'-triphosphoryl-3',4'-trihydroxy-2'-oxopentyl)- amino-4-oxopyrimidine in the intracellular. 2,5-Diaminopyrimidine nucleoside triphosphate mutase (EC 3.5.4.16), encoded by D521_0302 or D521_1571.
- H(+) + H2O + 7,8-dihydroneopterin 3'-triphosphate(4-) <-> 2,5-Diamino-6-(5'-triphosphoryl-3',4'-trihydroxy-2'-oxopentyl)- amino-4-oxopyrimidine in the intracellular. 2-Amino-4-hydroxy-6-(erythro-1,2,3-trihydroxypropyl) dihydropteridine triphosphate hydrolase (EC 3.5.4.16), encoded by D521_0302 or D521_1571.
- H(+) + H2O + 7-cyano-7-deazaguanine + ADP + phosphate <-> NH4(+) + ATP + 7-carboxy-7-deazaguanine in the intracellular. 7-carboxy-7-carbaguanine:ammonia ligase (ADP-forming) (EC 6.3.4.20), encoded by D521_0274.
- 3 H2O + 7,8-dihydroneopterin 3'-triphosphate(4-) <-> 2 H(+) + 3 phosphate + 7,8-dihydroneopterin in the intracellular. 2-Amino-4-hydroxy-6-(erythro-1,2,3-trihydroxypropyl) dihydropteridine triphosphate phosphohydrolase (alkaline optimum) (EC 3.1.3.1), encoded by D521_0800.
- H(+) + triphosphate(4-) + 6-pyruvoyl-5,6,7,8-tetrahydropterin <-> H(+) + 7,8-dihydroneopterin 3'-triphosphate(4-) in the intracellular. 2-amino-4-hydroxy-6-(erythro-1,2,3-trihydroxypropyl) dihydropteridine triphosphate lyase (EC 4.2.3.12), encoded by D521_1209.
- H(+) + H2O + 7,8-dihydroneopterin 3'-triphosphate(4-) <-> 2 H(+) + 6-carboxy-5,6,7,8-tetrahydropterin + triphosphate(4-) + acetaldehyde in the intracellular. 7,8-dihydroneopterin 3'-triphosphate acetaldehyde-lyase (6-carboxy-5,6,7,8-tetrahydropterin and triphosphate-forming) (EC 4.1.2.50), encoded by D521_1209.